A KEGG organism pathway
Organism: Maylandia zebra (zebra mbuna) (Eukaryotes > Animals > Fishes > other Teleostei)
Derived from the reference map by orthology, which does not show that the pathway is active here.

Interactions and regulation (reference wiring, genes placed by orthology):
Calcium cation activates calml4b group (calml4b, calm1b, calm3a, calm1a, calm2a, calml4a, 101468175 [CALM]).
calml4b group activates mylka group (mylka, mylk4b, mylk5, mylk4a, 101471112 [MYLK]).
mylka group activates myl6/myl9b/zgc:153867 by phosphorylation.
agt activates agtr1b.
agtr1b activates gna11b group (gna11b, 101475922 [GNAQ], 101473803 [GNAQ], 101483097 [GNA11]) and gna12a/gna13b/101466738 [GNA13].
gna11b group activates pla2g3 group (pla2g3, pla2g12a, pla2g1b, pla2g12b, pla2g10, proca1, pla2g4ab, pla2g6, 101465303 [PLA2G], 101471298 [PLA2G], 101473775 [PLA2G], 101466951 [PLA2G4], 101477336 [PLA2G4]) and plcb2 group (plcb2, plcb3, plcb4b, plcb1l, 101478971 [PLCB]).
pla2g3 group activates Arachidonate.
plcb2 group activates D-myo-Inositol 1,4,5-trisphosphate and Diacylglycerol.
D-myo-Inositol 1,4,5-trisphosphate activates itpr1b group (itpr1b, itpr2, itpr3, 101463889 [ITPR1]).
Diacylglycerol activates prkcab group (prkcab, prkcaa, prkcbb, prkcg, prkcda, prkcea, prkcha, prkcq, 101478005 [PRKCB], 101486794 [PRKCE]).
prkcab group activates araf/braf/raf1a.
araf/braf/raf1a activates map2k1/map2k2b/map2k2a by phosphorylation.
map2k1/map2k2b/map2k2a activates mapk1/mapk3 by phosphorylation.
mapk1/mapk3 activates lsp1b group (lsp1b, lsp1a, cald1a, cald1b) by phosphorylation.
gna12a/gna13b/101466738 [GNA13] activates avpr1aa/101485029 [AVPR1A] and arhgef12a/arhgef1/arhgef11.
avpr1aa/101485029 [AVPR1A] activates gna11b group.
arhgef12a/arhgef1/arhgef11 activates rhoaa group (rhoaa, rhoca, rhoab, 101485690 [RHOA], 101464339 [RHOA]).
rhoaa group activates rock1/rock2a/101470679 [ROCK2].
rock1/rock2a/101470679 [ROCK2] inhibits ppp1cc group (ppp1cc, ppp1cab, ppp1caa, zmp:0000001167, ppp1r12a, ppp1r12c, 101477322 [PPP1C], 101472635 [PPP1C], 101486750 [PPP1C], 101471341 [PPP1R12B]).
ppp1cc group inhibits myl6/myl9b/zgc:153867 by dephosphorylation.
L-Noradrenaline activates adra1ab group (adra1ab, adra1aa, adra1d, 101485219 [ADRA1B], 101485649 [ADRA1B]).
adra1ab group activates gna11b group and gna12a/gna13b/101466738 [GNA13].
20-HETE inhibits kcnma1a group (kcnma1a, kcnmb2a, s100p, kcnmb3, kcnmb4, 101488046 [KCNMA1]).
The complex of myl6/myl9b/zgc:153867 + myh9 group (myh9, myh11a, 101471213 [MYH9s], 101474159 [MYH9s], 101475480 [MYH9s]) binds acta2.
edn1 group (edn1, edn2, edn3b, 101463958 [EDN2], si:ch211-202p1.5, 101480896 [EDN3]) activates ednraa/101471769 [EDNRA].
ednraa/101471769 [EDNRA] activates gna11b group and gna12a/gna13b/101466738 [GNA13].
avp activates avpr1aa/101485029 [AVPR1A].
Adenosine activates adora2aa/adora2ab/adora2b.
adora2aa/adora2ab/adora2b activates gnas/101467861 [GNAS].
gnas/101467861 [GNAS] activates adcy1a group (adcy1a, adcy2b, adcy2a, adcy3a, adcy5, adcy6b, adcy6a, adcy7, adcy8, adcy9b, adcy9a, 101470179 [ADCY1], 101464825 [ADCY2], 101468839 [ADCY8], si:dkey-206f10.1).
adcy1a group activates 3',5'-Cyclic AMP.
3',5'-Cyclic AMP activates prkacab group (prkacab, prkacbb, prkacaa, prkacba).
prkacab group activates kcnma1a group.
prkacab group inhibits mylka group and itpr1b group.
ppp1r14aa inhibits ppp1cc group.
calca/calcb activates calcrlb group (calcrlb, calcrl2, calcrla, ramp1, ramp2, 101467412 [RAMP1], 101472092 [RAMP3], 101488002 [RAMP3]).
calcrlb group activates gnas/101467861 [GNAS].
adma group (adma, admb, adm2a, adm2b) activates calcrlb group.
Prostaglandin I2 activates ptgir.
ptgir activates gnas/101467861 [GNAS].
14,15-EET/11,12-EET/8,9-EET activates kcnma1a group.
The complex of myh9 group + myl6/myl9b/zgc:153867 dissociates from acta2.
nppc group (nppc, nppal, nppcl, 101466331 [NPPC]) activates npr2/101476620 [NPR2].
Nitric oxide activates gucy1a2 group (gucy1a2, gucy1a1, gucy1b1, gucy1b2).
gucy1a2 group activates 3',5'-Cyclic GMP.
3',5'-Cyclic GMP activates 101466538 [PRKG1].
101466538 [PRKG1] activates kcnma1a group and ppp1cc group.
101466538 [PRKG1] activates irag1 by phosphorylation.
irag1 inhibits itpr1b group.
npr1a/101472037 [NPR1] activates 3',5'-Cyclic GMP.

Genes:
adra1ab (101473942): alpha-1A adrenergic receptor isoform X3 [K04135]
adra1aa (101475209): alpha-1A adrenergic receptor [K04135]
101485219: alpha-1A adrenergic receptor [K04136]
101485649: alpha-1A adrenergic receptor-like [K04136]
adra1d (101487374): alpha-1A adrenergic receptor [K04137]
agt (101472432): angiotensinogen [K09821]
agtr1b (101480357): type-1 angiotensin II receptor [K04166]
edn1 (101467161): endothelin-1 [K16366]
edn2 (101475395): endothelin-2 [K16367]
101463958: endothelin-2 [K16367]
si:ch211-202p1.5 (112430066): endothelin-2-like [K16367]
101480896: endothelin-3 [K05227]
edn3b (101484519): endothelin-3 [K05227]
101471769: endothelin receptor type B [K04197]
ednraa (101468288): endothelin-1 receptor [K04197]
avp (101480275): vasopressin-neurophysin 2-copeptin [K05242]
avpr1aa (101472972): arginine vasopressin receptor 1Aa isoform X1 [K04226]
101485029: arg8-vasotocin receptor [K04226]
gna11b (101482854): guanine nucleotide-binding protein subunit alpha-11b isoform X1 [K04634]
101475922: guanine nucleotide-binding protein G(q) subunit alpha [K04634]
101473803: guanine nucleotide-binding protein G(q) subunit alpha [K04634]
101483097: guanine nucleotide-binding protein subunit alpha-11 [K04635]
pla2g3 (101477235): group 3 secretory phospholipase A2 [K01047; EC 3.1.1.4]
101465303: group XIIB secretory phospholipase A2-like protein [K01047; EC 3.1.1.4]
pla2g12a (101487539): group XIIA secretory phospholipase A2 isoform X1 [K01047; EC 3.1.1.4]
pla2g1b (101470731): phospholipase A2 [K01047; EC 3.1.1.4]
101471298: phospholipase A2-like isoform X1 [K01047; EC 3.1.1.4]
pla2g12b (101476337): group XIIB secretory phospholipase A2-like protein isoform X1 [K01047; EC 3.1.1.4]
pla2g10 (101486881): phospholipase A2 [K01047; EC 3.1.1.4]
proca1 (101480704): protein PROCA1 [K01047; EC 3.1.1.4]
101473775: group 3 secretory phospholipase A2 [K01047; EC 3.1.1.4]
101466951: cytosolic phospholipase A2 gamma isoform X1 [K16342; EC 3.1.1.4]
101477336: cytosolic phospholipase A2 gamma [K16342; EC 3.1.1.4]
pla2g4ab (101480888): cytosolic phospholipase A2 [K16342; EC 3.1.1.4]
pla2g6 (101485355): 85/88 kDa calcium-independent phospholipase A2 isoform X1 [K16343; EC 3.1.1.4]
kcnma1a (101474300): calcium-activated potassium channel subunit alpha-1 isoform X1 [K04936]
101488046: calcium-activated potassium channel subunit alpha-1 isoform X11 [K04936]
kcnmb2a (101474278): calcium-activated potassium channel subunit beta-2-like [K04938]
s100p (101477182): calcium-activated potassium channel subunit beta-2 [K04938]
kcnmb3 (101473677): calcium-activated potassium channel subunit beta-3 [K04939]
kcnmb4 (101473284): calcium-activated potassium channel subunit beta-4 isoform X1 [K04941]
cacna1c (101471946): voltage-dependent L-type calcium channel subunit alpha-1C isoform X1 [K04850]
cacna1da (101485620): voltage-dependent calcium channel L type alpha-1D [K04851]
cacna1db (101474865): voltage-dependent L-type calcium channel subunit alpha-1D isoform X1 [K04851]
cacna1fb (101480057): voltage-dependent calcium channel L type alpha-1F [K04853]
cacna1fa (101472797): voltage-dependent calcium channel L type alpha-1F [K04853]
cacna1s (101479917): voltage-dependent L-type calcium channel subunit alpha-1S isoform X1 [K04857]
calml4b (101468777): calmodulin-like protein 4 isoform X1 [K02183]
calm1b (101464455): calmodulin [K02183]
calm3a (101468630): calmodulin-3 [K02183]
calm1a (101482160): calmodulin [K02183]
calm2a (101475860): calmodulin-2 [K02183]
101468175: LOW QUALITY PROTEIN: calmodulin-like protein 6 [K02183]
calml4a (101470729): calmodulin-like protein 4 [K02183]
mylka (101479888): myosin light chain kinase, smooth muscle isoform X3 [K00907; EC 2.7.11.18]
101471112: myosin light chain kinase, smooth muscle [K00907; EC 2.7.11.18]
mylk4b (101471947): myosin light chain kinase 2, skeletal/cardiac muscle isoform X1 [K00907; EC 2.7.11.18]
mylk5 (101477846): myosin light chain kinase, smooth muscle isoform X2 [K00907; EC 2.7.11.18]
mylk4a (101480150): myosin light chain kinase 3 isoform X2 [K00907; EC 2.7.11.18]
myl6 (101481329): myosin light polypeptide 6 [K12751]
zgc:153867 (101480989): myosin light polypeptide 6 isoform X2 [K12751]
myl9b (101473299): myosin regulatory light polypeptide 9 [K12755]
101471213: myosin-10 isoform X1 [K10352]
myh9 (101478531): myosin-9 isoform X1 [K10352]
myh11a (101487875): myosin-11 isoform X1 [K10352]
101474159: myosin-10 isoform X1 [K10352]
101475480: myosin-9 isoform X1 [K10352]
plcb2 (101475994): 1-phosphatidylinositol 4,5-bisphosphate phosphodiesterase beta-2 [K05858; EC 3.1.4.11]
plcb3 (101474135): 1-phosphatidylinositol 4,5-bisphosphate phosphodiesterase beta-3 isoform X1 [K05858; EC 3.1.4.11]
plcb4b (101464832): 1-phosphatidylinositol 4,5-bisphosphate phosphodiesterase beta-4 isoform X1 [K05858; EC 3.1.4.11]
plcb1l (101465812): 1-phosphatidylinositol 4,5-bisphosphate phosphodiesterase beta-1 isoform X1 [K05858; EC 3.1.4.11]
101478971: 1-phosphatidylinositol 4,5-bisphosphate phosphodiesterase beta-1 [K05858; EC 3.1.4.11]
101463889: inositol 1,4,5-triphosphate receptor type 1 [K04958]
itpr1b (101470371): inositol 1,4,5-triphosphate receptor type 1 [K04958]
itpr2 (101466928): inositol 1,4,5-trisphosphate receptor type 2 [K04959]
itpr3 (101481255): inositol 1,4,5-trisphosphate receptor type 3 isoform X1 [K04960]
prkcab (101487097): protein kinase C alpha type isoform X1 [K02677; EC 2.7.11.13]
prkcaa (101464257): protein kinase C alpha type isoform X1 [K02677; EC 2.7.11.13]
prkcbb (101465488): protein kinase C beta type isoform X1 [K19662; EC 2.7.11.13]
101478005: protein kinase C beta type isoform X1 [K19662; EC 2.7.11.13]
prkcg (101481445): protein kinase C alpha type-like [K19663; EC 2.7.11.13]
prkcda (101471530): protein kinase C delta type [K06068; EC 2.7.11.13]
101486794: protein kinase C epsilon type [K18050; EC 2.7.11.13]
prkcea (101468101): protein kinase C epsilon type [K18050; EC 2.7.11.13]
prkcha (101483725): protein kinase C eta type [K18051; EC 2.7.11.13]
prkcq (101466316): protein kinase C theta type isoform X1 [K18052; EC 2.7.11.13]
araf (101471760): serine/threonine-protein kinase A-Raf [K08845; EC 2.7.11.1]
braf (101476445): serine/threonine-protein kinase B-raf isoform X1 [K04365; EC 2.7.11.1]
raf1a (101470685): RAF proto-oncogene serine/threonine-protein kinase isoform X1 [K04366; EC 2.7.11.1]
map2k1 (101465184): dual specificity mitogen-activated protein kinase kinase 1 [K04368; EC 2.7.12.2]
map2k2b (101484555): dual specificity mitogen-activated protein kinase kinase 2 [K04369; EC 2.7.12.2]
map2k2a (101478402): dual specificity mitogen-activated protein kinase kinase 2 [K04369; EC 2.7.12.2]
mapk1 (101486997): mitogen-activated protein kinase 1 [K04371; EC 2.7.11.24]
mapk3 (101474234): mitogen-activated protein kinase 1 [K04371; EC 2.7.11.24]
lsp1b (101473804): lymphocyte-specific protein 1 isoform X2 [K12327]
lsp1a (101463587): non-muscle caldesmon [K12327]
cald1a (101472471): non-muscle caldesmon isoform X1 [K12327]
cald1b (101474163): caldesmon [K12327]
acta2 (101471135): actin, aortic smooth muscle [K12313]
ppp1r14aa (106674905): uncharacterized protein LOC106674905 [K12328]
ppp1cc (101478362): serine/threonine-protein phosphatase PP1-gamma catalytic subunit [K06269; EC 3.1.3.16]
101477322: serine\/threonine-protein phosphatase PP1-beta catalytic subunit [K06269; EC 3.1.3.16]
ppp1cab (101477095): protein phosphatase 1, catalytic subunit, alpha isozyme b [K06269; EC 3.1.3.16]
101472635: serine\/threonine-protein phosphatase PP1-beta catalytic subunit [K06269; EC 3.1.3.16]
ppp1caa (101477563): protein phosphatase 1, catalytic subunit, alpha isozyme a [K06269; EC 3.1.3.16]
101486750: serine\/threonine-protein phosphatase PP1-beta catalytic subunit [K06269; EC 3.1.3.16]
zmp:0000001167 (101469187): protein phosphatase 1 regulatory subunit 12A isoform X1 [K06270]
ppp1r12a (101484034): protein phosphatase 1 regulatory subunit 12A isoform X1 [K06270]
101471341: protein phosphatase 1 regulatory subunit 12B isoform X1 [K12329]
ppp1r12c (101469213): protein phosphatase 1 regulatory subunit 12C isoform X1 [K17457]
gna12a (101473086): guanine nucleotide-binding protein subunit alpha-12a [K04346]
gna13b (101472915): guanine nucleotide-binding protein subunit alpha-13b [K04639]
101466738: guanine nucleotide-binding protein subunit alpha-13 [K04639]
arhgef12a (101464277): rho guanine nucleotide exchange factor 12 isoform X1 [K07532]
arhgef1 (101483769): rho guanine nucleotide exchange factor 1 isoform X1 [K12330]
arhgef11 (101467573): rho guanine nucleotide exchange factor 11 isoform X2 [K12331]
101485690: rho-related GTP-binding protein RhoA-B [K04513]
rhoaa (101478838): rho-related GTP-binding protein RhoA-C [K04513]
rhoca (101472412): rho-related GTP-binding protein RhoA-D [K04513]
101464339: rho-related GTP-binding protein RhoA-C [K04513]
rhoab (101465971): rho-related GTP-binding protein RhoA-B [K04513]
rock1 (101478273): rho-associated protein kinase 1 isoform X1 [K04514; EC 2.7.11.39]
rock2a (101475967): rho-associated protein kinase 2 isoform X1 [K17388; EC 2.7.11.39]
101470679: rho-associated protein kinase 2 isoform X2 [K17388; EC 2.7.11.39]
adora2aa (101475018): adenosine receptor A2a isoform X1 [K04266]
adora2ab (101480031): adenosine receptor A2a [K04266]
adora2b (101468592): adenosine receptor A2b [K04267]
ptgir (101468927): prostacyclin receptor [K04263]
calca (101470470): calcitonin/calcitonin-related polypeptide, alpha [K12332]
calcb (101478155): calcitonin [K12332]
adma (101487032): ADM [K12333]
admb (105941219): uncharacterized protein LOC105941219 [K12333]
adm2a (101481268): ADM2 [K25343]
adm2b (101463643): ADM2 isoform X1 [K25343]
calcrlb (101480235): calcitonin gene-related peptide type 1 receptor [K04577]
calcrl2 (101474403): calcitonin gene-related peptide type 1 receptor [K04577]
calcrla (101471889): calcitonin gene-related peptide type 1 receptor [K04577]
101467412: receptor activity-modifying protein 1 [K08447]
ramp1 (101467429): receptor activity-modifying protein 1 isoform X1 [K08447]
ramp2 (101474964): receptor activity-modifying protein 2 isoform X1 [K08448]
101472092: uncharacterized protein LOC101472092 [K08449]
101488002: receptor activity-modifying protein 3 [K08449]
gnas (101481065): GNAS complex locus [K04632]
101467861: guanine nucleotide-binding protein G(s) subunit alpha [K04632]
adcy1a (101466326): adenylate cyclase type 1 isoform X2 [K08041; EC 4.6.1.1]
101470179: adenylate cyclase type 1 isoform X1 [K08041; EC 4.6.1.1]
101464825: adenylate cyclase type 2 [K08042; EC 4.6.1.1]
adcy2b (101474342): adenylate cyclase type 2b isoform X1 [K08042; EC 4.6.1.1]
adcy2a (101472004): adenylate cyclase type 2 isoform X1 [K08042; EC 4.6.1.1]
adcy3a (101468640): adenylate cyclase type 3 [K08043; EC 4.6.1.1]
adcy5 (101480556): adenylate cyclase type 5 isoform X1 [K08045; EC 4.6.1.1]
adcy6b (101473262): adenylate cyclase type 6 [K08046; EC 4.6.1.1]
adcy6a (101483853): adenylate cyclase type 6 [K08046; EC 4.6.1.1]
adcy7 (101480238): adenylate cyclase type 7 isoform X1 [K08047; EC 4.6.1.1]
101468839: adenylate cyclase type 8 isoform X1 [K08048; EC 4.6.1.1]
adcy8 (101465620): adenylate cyclase type 8 isoform X1 [K08048; EC 4.6.1.1]
si:dkey-206f10.1 (101473876): adenylate cyclase type 8 isoform X1 [K08048; EC 4.6.1.1]
adcy9b (101477119): adenylate cyclase type 9 [K08049; EC 4.6.1.1]
adcy9a (101466373): adenylate cyclase type 9 isoform X1 [K08049; EC 4.6.1.1]
prkacab (101482847): cAMP-dependent protein kinase catalytic subunit alpha [K04345; EC 2.7.11.11]
prkacbb (101482575): protein kinase, cAMP-dependent, catalytic, beta b [K04345; EC 2.7.11.11]
prkacaa (101470440): protein kinase, cAMP-dependent, catalytic, alpha, a isoform X1 [K04345; EC 2.7.11.11]
prkacba (101473852): protein kinase, cAMP-dependent, catalytic, beta a isoform X1 [K04345; EC 2.7.11.11]
npr1a (101481488): atrial natriuretic peptide receptor 1 [K12323; EC 4.6.1.2]
101472037: atrial natriuretic peptide receptor 1 [K12323; EC 4.6.1.2]
nppc (101463760): C-type natriuretic peptide [K12336]
101466331: natriuretic peptide C [K12336]
nppal (101482584): natriuretic peptide A-like [K12336]
nppcl (101474397): C-type natriuretic peptide-like [K12336]
npr2 (101476270): atrial natriuretic peptide receptor 2 [K12324; EC 4.6.1.2]
101476620: atrial natriuretic peptide receptor 1 [K12324; EC 4.6.1.2]
101466538: cGMP-dependent protein kinase 1 isoform X1 [K07376; EC 2.7.11.12]
irag1 (101480449): protein MRVI1 isoform X1 [K12337]
gucy1a2 (101471149): guanylate cyclase soluble subunit alpha-2 [K12318; EC 4.6.1.2]
gucy1a1 (101483862): guanylate cyclase soluble subunit alpha-1 [K12318; EC 4.6.1.2]
gucy1b1 (101484121): guanylate cyclase soluble subunit beta-1 [K12319; EC 4.6.1.2]
gucy1b2 (101476955): guanylate cyclase soluble subunit beta-2-like [K12319; EC 4.6.1.2]

Compounds on the reference map, across all species:
Calcium cation; Diacylglycerol; Adenosine; Arachidonate; Potassium cation; Nitric oxide; L-Noradrenaline; 3',5'-Cyclic AMP; 3',5'-Cyclic GMP; D-myo-Inositol 1,4,5-trisphosphate; Prostaglandin I2; 20-HETE; 5,6-EET; 8,9-EET; 11,12-EET; 14,15-EET

Name of this pathway: Vascular smooth muscle contraction - Maylandia zebra (zebra mbuna)
KEGG pathway mze04270
Class: Organismal Systems > Circulatory system

The vascular smooth muscle cell (VSMC) is a highly specialized cell whose principal function is contraction. On contraction, VSMCs shorten, thereby decreasing the diameter of a blood vessel to regulate the blood flow and pressure. The principal mechanisms that regulate the contractile state of VSMCs are changes in cytosolic Ca2+ concentration ([Ca2+]c). In response to vasoconstrictor stimuli, Ca2+ is mobilized from intracellular stores and/or the extracellular space to increase [Ca2+]c in VSMCs. The increase in [Ca2+]c, in turn, activates the Ca2+-CaM-MLCK pathway and stimulates MLC20 phosphorylation, leading to myosin-actin interactions and, hence, the development of contractile force. The sensitivity of contractile myofilaments or MLC20 phosphorylation to Ca2+ can be secondarily modulated by other signaling pathways. During receptor stimulation, the contractile force is greatly enhanced by the inhibition of myosin phosphatase. Rho/Rho kinase, PKC, and arachidonic acid have been proposed to play a pivotal role in this enhancement. The signaling events that mediate relaxation include the removal of a contractile agonist (passive relaxation) and activation of cyclic nucleotide-dependent signaling pathways in the continued presence of a contractile agonist (active relaxation). Active relaxation occurs through the inhibition of both Ca2+ mobilization and myofilament Ca2+ sensitivity in VSMCs.

Related pathways:
Arachidonic acid metabolism; Calcium signaling pathway
